Organism: Chlorobaculum thiosulfatiphilum. Proteins placed by automatic annotation (unreviewed entries).

Member: magnesium chelatase (EC 6.6.1.1). Genes: bchD (FGF66_01205, A0A5C4SA22), bchI (FGF66_01210, A0A5C4SCA2)
  protoporphyrin IX + Mg(2+) + ATP + H2O = Mg-protoporphyrin IX + ADP + phosphate + 3 H(+) [RHEA:13961]
Member: chlorophyllide a reductase (EC 1.3.7.15). Genes: bchZ (FGF66_07590, A0A5C4S695)
  bacteriochlorophyllide a + 2 oxidized [2Fe-2S]-[ferredoxin] + ADP + phosphate = 3-acetyl-3-devinylchlorophyllide a + 2 reduced [2Fe-2S]-[ferredoxin] + ATP + H2O + H(+) [RHEA:48944]
  3-deacetyl-3-vinylbacteriochlorophyllide a + 2 oxidized [2Fe-2S]-[ferredoxin] + ADP + phosphate = chlorophyllide a + 2 reduced [2Fe-2S]-[ferredoxin] + ATP + H2O + H(+) [RHEA:37051]
  3-deacetyl-3-(1-hydroxyethyl)bacteriochlorophyllide a + 2 oxidized [2Fe-2S]-[ferredoxin] + ADP + phosphate = 3-devinyl-3-(1-hydroxyethyl)chlorophyllide a + 2 reduced [2Fe-2S]-[ferredoxin] + ATP + H2O + H(+) [RHEA:48948]

Pathway: bacteriochlorophyll biosynthesis (porphyrin-containing compound metabolism) in Chlorobaculum thiosulfatiphilum.
